Nicotinate and nicotinamide metabolism - Virgibacillus pantothenticus
KEGG pathway vpt00760
Organism: Virgibacillus pantothenticus (Prokaryotes > Bacteria > Bacilli > Virgibacillus)
Derived from the reference map by orthology, which does not show that the pathway is active here.
Class: Metabolism > Metabolism of cofactors and vitamins

NAD biosynthesis, aspartate => quinolinate => NAD (module M00115, complete in this genome)
Step 1: L-Aspartate => Iminoaspartate. L-Aspartate + Oxygen <=> Iminoaspartate + Hydrogen peroxide (R00481, EC 1.4.3.16). Catalysed by L-aspartate oxidase: nadB (KBP50_15960).
Step 2: Iminoaspartate => Quinolinate. Quinolinate + 2 H2O + Orthophosphate <=> Iminoaspartate + Glycerone phosphate (R04292, EC 2.5.1.72). Catalysed by quinolinate synthase: nadA (KBP50_15970).
Step 3: Quinolinate => Nicotinate D-ribonucleotide. Nicotinate D-ribonucleotide + Diphosphate + CO2 <=> Quinolinate + 5-Phospho-alpha-D-ribose 1-diphosphate (R03348, EC 2.4.2.19). Catalysed by nicotinate-nucleotide pyrophosphorylase (carboxylating): nadC (KBP50_15965).
Step 4: Nicotinate D-ribonucleotide <=> Deamino-NAD+. ATP + Nicotinate D-ribonucleotide <=> Diphosphate + Deamino-NAD+ (R03005, EC 2.7.7.18). Catalysed by nicotinate-nucleotide adenylyltransferase: KBP50_07590.
Step 5: Deamino-NAD+ => NAD+. ATP + Deamino-NAD+ + Ammonia <=> AMP + Diphosphate + NAD+ (R00189, EC 6.3.1.5). Catalysed by NAD+ synthase: nadE (KBP50_07255).

Further reactions
* Succinate semialdehyde => Succinate. Succinate semialdehyde + NAD+ + H2O <=> Succinate + NADH + H+ (R00713, EC 1.2.1.16). Catalysed by succinate-semialdehyde dehydrogenase / glutarate-semialdehyde dehydrogenase: KBP50_13300, KBP50_16855.
* Succinate semialdehyde => Succinate. Succinate semialdehyde + NADP+ + H2O <=> Succinate + NADPH + H+ (R00714, EC 1.2.1.16, 1.2.1.79). Catalysed by succinate-semialdehyde dehydrogenase / glutarate-semialdehyde dehydrogenase: KBP50_13300, KBP50_16855.
* Nicotinate D-ribonucleotide <=> Nicotinate. Nicotinate D-ribonucleotide + Diphosphate + ADP + Orthophosphate <=> Nicotinate + 5-Phospho-alpha-D-ribose 1-diphosphate + ATP + H2O + H+ (R01724, EC 6.3.4.21). Catalysed by nicotinate phosphoribosyltransferase: KBP50_05980.
* Nicotinate D-ribonucleotide => Nicotinate D-ribonucleoside. Nicotinate D-ribonucleotide + H2O <=> Nicotinate D-ribonucleoside + Orthophosphate (R03346, EC 3.1.3.5). Catalysed by 5'/3'-nucleotidase: surE (KBP50_01710).
* Nicotinate D-ribonucleoside <=> Nicotinate. Nicotinate D-ribonucleoside + Orthophosphate <=> Nicotinate + alpha-D-Ribose 1-phosphate + H+ (R02295, EC 2.4.2.1). Catalysed by purine-nucleoside phosphorylase: KBP50_08355; purine-nucleoside phosphorylase: deoD (KBP50_05625).
* Nicotinamide D-ribonucleotide <=> NAD+. ATP + Nicotinamide D-ribonucleotide <=> Diphosphate + NAD+ (R00137, EC 2.7.7.18). Catalysed by nicotinate-nucleotide adenylyltransferase: KBP50_07590.
* NAD+ => NADP+. ATP + NAD+ <=> ADP + NADP+ (R00104, EC 2.7.1.23). Catalysed by NAD+ kinase: KBP50_05210, KBP50_06115.
* NAD+ => Nicotinamide. NAD+ + Histone N6-acetyl-L-lysine + H2O <=> Nicotinamide + Histone-L-lysine + O-Acetyl-ADP-ribose + H+ (R10633, EC 2.3.1.286). Catalysed by NAD-dependent protein deacetylase/lipoamidase: KBP50_20900.
* NAD+ => Nicotinamide. NAD+ + Protein N6-acetyl-L-lysine + H2O <=> Nicotinamide + Protein lysine + O-Acetyl-ADP-ribose + H+ (R10634, EC 2.3.1.286). Catalysed by NAD-dependent protein deacetylase/lipoamidase: KBP50_20900.
* Nicotinamide D-ribonucleotide => Nicotinamide-beta-riboside. Nicotinamide D-ribonucleotide + H2O <=> Nicotinamide-beta-riboside + Orthophosphate (R02323, EC 3.1.3.5). Catalysed by 5'/3'-nucleotidase: surE.
* Nicotinamide-beta-riboside <=> Nicotinamide. Nicotinamide-beta-riboside + Orthophosphate <=> Nicotinamide + alpha-D-Ribose 1-phosphate (R02294, EC 2.4.2.1). Catalysed by purine-nucleoside phosphorylase: KBP50_08355; purine-nucleoside phosphorylase: deoD.

Modules complete in this genome
* NAD biosynthesis, aspartate => quinolinate => NAD (M00115)
